A KEGG organism pathway
Organism: Pseudomonas hormoni (Prokaryotes > Bacteria > other Gammaproteobacteria > Pseudomonas)
Derived from the reference map by orthology, which does not show that the pathway is active here.
Only part of this genome's gene assignments is listed here.

## Genes
- ligD (KJF94_08090): DNA ligase D [K01971; EC 6.5.1.1]
- KJF94_10615: Ku protein [K10979]

The pathway described above: Non-homologous end-joining - Pseudomonas hormoni
KEGG pathway phom03450
Class: Genetic Information Processing > Replication and repair
